Organism: Oryza sativa. Proteins placed by automatic annotation (unreviewed entries).

Other members. Genes: Os01g0823900 (A0A346NVZ2), Os01g823900 (A0A346NVZ3)

Pathway: protein ubiquitination (protein modification) in Oryza sativa.
